Organism: Physcomitrium patens
Source: MapMan bin assignment (MapMan store resource 542)

Genes assigned to this bin (1):
- pp3c3_32560v3.1

MapMan bin: Cellular respiration > oxidative phosphorylation > NADH dehydrogenase complex > assembly > assembly factor (NDUFAF5)
Identifier: 2.4.1.5.6
Parent bin: Cellular respiration > oxidative phosphorylation > NADH dehydrogenase complex > assembly
